Pathway: Ubiquitin mediated proteolysis - Fusarium poae
KEGG pathway fpoa04120
Organism: Fusarium poae (Eukaryotes > Fungi > Ascomycetes > Sordariomycetes)
Genes are placed on KEGG's reference pathway by orthology. The organism may not use every step.
Class: Genetic Information Processing > Folding, sorting and degradation

Protein ubiquitination plays an important role in eukaryotic cellular processes. It mainly functions as a signal for 26S proteasome dependent protein degradation. The addition of ubiquitin to proteins being degraded is performed by a reaction cascade consisting of three enzymes, named E1 (ubiquitin activating enzyme), E2 (ubiquitin conjugating enzyme), and E3 (ubiquitin ligase). Each E3 has specificity to its substrate, or proteins to be targeted by ubiquitination. Many E3s are discovered in eukaryotes and they are classified into four types: HECT type, U-box type, single RING-finger type, and multi-subunit RING-finger type. Multi-subunit RING-finger E3s are exemplified by cullin-Rbx E3s and APC/C. They consist of a RING-finger-containing subunit (RBX1 or RBX2) that functions to bind E2s, a scaffold-like cullin molecule, adaptor proteins, and a target recognizing subunit that binds substrates.

Genes:
* FPOAC1_011958: hypothetical protein [K03178; EC 6.2.1.45]
* FPOAC1_007986: hypothetical protein [K10684; EC 6.2.1.45]
* FPOAC1_008995: hypothetical protein [K10685; EC 6.2.1.45]
* FPOAC1_000383: hypothetical protein [K10686; EC 6.2.1.64]
* UBC2 (FPOAC1_008610): Ubiquitin-conjugating enzyme E2 2 [K10573; EC 2.3.2.23]
* FPOAC1_001615: hypothetical protein [K06688; EC 2.3.2.23]
* UBC1 (FPOAC1_009528): Ubiquitin-conjugating enzyme E2 1 [K06689; EC 2.3.2.23]
* FPOAC1_012019: hypothetical protein [K10575; EC 2.3.2.23]
* UBC7 (FPOAC1_008941): Ubiquitin-conjugating enzyme E2 7 [K04555; EC 2.3.2.23]
* UBC8 (FPOAC1_012386): Ubiquitin-conjugating enzyme E2 8 [K10576; EC 2.3.2.23]
* HUS5 (FPOAC1_003011): SUMO conjugating enzyme Hus5 [K10577]
* FPOAC1_011258: hypothetical protein [K10578; EC 2.3.2.23]
* FPOAC1_004382: hypothetical protein [K04554; EC 2.3.2.23]
* FPOAC1_002170: hypothetical protein [K04649; EC 2.3.2.23]
* UBC12 (FPOAC1_003201): NEDD8-conjugating protein ubc12 [K10579; EC 2.3.2.34]
* UBC13 (FPOAC1_004677): Ubiquitin-conjugating enzyme 13 [K10580; EC 2.3.2.23]
* FPOAC1_008566: hypothetical protein [K02207; EC 2.3.2.23]
* FPOAC1_010622: hypothetical protein [K10688; EC 2.3.2.23, 2.3.2.25]
* FPOAC1_001297: hypothetical protein [K10585; EC 2.3.2.23]
* FPOAC1_004523: hypothetical protein [K10589; EC 2.3.2.26]
* FPOAC1_012453: hypothetical protein [K10590; EC 2.3.2.26]
* RSP5 (FPOAC1_003366): NEDD4 E3 ubiquitin-protein ligase [K10591; EC 2.3.2.26]
* FPOAC1_000659: hypothetical protein [K10592; EC 2.3.2.26]
* FPOAC1_001678: hypothetical protein [K10597; EC 2.3.2.27]
* FPOAC1_011975: hypothetical protein [K09561; EC 2.3.2.27]
* CYP8 (FPOAC1_008272): Peptidyl-prolyl cis-trans isomerase cyp8 [K10598; EC 5.2.1.8]
* FPOAC1_002837: hypothetical protein [K10599; EC 2.3.2.27]
* FPOAC1_002629: hypothetical protein [K04706; EC 2.3.2.-]
* FPOAC1_001990: hypothetical protein [K10601; EC 2.3.2.27]
* RBX1 (FPOAC1_002619): RING-box protein 1 [K03868; EC 2.3.2.32]
* FPOAC1_012037: hypothetical protein [K03347]
* SCON3 (FPOAC1_010669): E3 ubiquitin ligase complex SCF subunit scon-3 [K03094]
* FPOAC1_003649: hypothetical protein [K03362]
* FPOAC1_010329: hypothetical protein [K03362]
* FPOAC1_002335: hypothetical protein [K03361]
* FPOAC1_008212: hypothetical protein [K03361]
* SCON2 (FPOAC1_010293): E3 ubiquitin ligase complex SCF subunit scon-2 [K10259]
* FPOAC1_002240: hypothetical protein [K03360]
* FPOAC1_000314: hypothetical protein [K03872]
* FPOAC1_000377: hypothetical protein [K03869]
* FPOAC1_008142: hypothetical protein [K10609]
* FPOAC1_008434: hypothetical protein [K10610]
* FPOAC1_003140: hypothetical protein [K10570]
* FPOAC1_001618: hypothetical protein [K03358]
* FPOAC1_001134: hypothetical protein [K03349]
* FPOAC1_000688: hypothetical protein [K03363]
* FPOAC1_002017: hypothetical protein [K03364]
* FPOAC1_009045: hypothetical protein [K03348]
* FPOAC1_008170: hypothetical protein [K03350]
* FPOAC1_008229: hypothetical protein [K03351]
* FPOAC1_005041: hypothetical protein [K03352]
* FPOAC1_009066: hypothetical protein [K03353]
* FPOAC1_010521: hypothetical protein [K03355]
* FPOAC1_009539: hypothetical protein [K03357]
